Ubiquinone biosynthesis in Alkalilimnicola ehrlichii MLHE-1

Class: Cofactor biosynthesis. Proteins placed by automatic annotation (unreviewed entries).

Member: 2-methoxy-6-polyprenyl-1,4-benzoquinol methylase (EC 2.1.1.201); demethylmenaquinone methyltransferase (EC 2.1.1.163). Genes: ubiE (Mlg_0069, Q0ACL1)
  a 2-methoxy-6-(all-trans-polyprenyl)benzene-1,4-diol + S-adenosyl-L-methionine = a 5-methoxy-2-methyl-3-(all-trans-polyprenyl)benzene-1,4-diol + S-adenosyl-L-homocysteine + H(+) [RHEA:28286]
  a 2-demethylmenaquinol + S-adenosyl-L-methionine = a menaquinol + S-adenosyl-L-homocysteine + H(+) [RHEA:42640]
Other members. Genes: Mlg_2544 (Q0A5K3), Mlg_2543 (Q0A5K4), ubiU (Mlg_2136, Q0A6Q9), ubiV (Mlg_2135, Q0A6R0), ubiT (Mlg_2134, Q0A6R1), Mlg_0232 (Q0AC50), ubiK (Mlg_0081, Q0ACJ9), ubiB (Mlg_0071, Q0ACK9), ubiJ (Mlg_0070, Q0ACL0)
